A KEGG organism pathway
Organism: Nocardia wallacei (Prokaryotes > Bacteria > Actinomycetota > Nocardia)
The steps and any description are KEGG's general ones. This genome's genes are matched to them by orthology.

Reactions:
N-Monomethyl-2-aminoethylphosphonate => Phosphonoacetaldehyde. N-Monomethyl-2-aminoethylphosphonate + Oxygen + H2O <=> Phosphonoacetaldehyde + Methylamine + Hydrogen peroxide (R13384, EC 1.5.3.27). Catalysed by 2-(methylaminoethyl)phosphonate oxidase: NWFMUON74_22250.
2-Aminoethylphosphonate => Phosphonoacetaldehyde. 2-Aminoethylphosphonate + Oxygen + H2O <=> Phosphonoacetaldehyde + Ammonia + Hydrogen peroxide (R13389, EC 1.5.3.27). Catalysed by 2-(methylaminoethyl)phosphonate oxidase: NWFMUON74_22250.

The pathway described above: Phosphonate and phosphinate metabolism - Nocardia wallacei
KEGG pathway nwl00440
Class: Metabolism > Metabolism of other amino acids
